L-homocysteine biosynthesis in Thioalbus denitrificans

Class: Amino-acid biosynthesis. Proteins placed by automatic annotation (unreviewed entries).

Sub-pathway: L-homocysteine from S-adenosyl-L-homocysteine
Step 1 of 1: adenosylhomocysteinase (EC 3.13.2.1). Genes: ahcY (DFQ59_105196, A0A369C8K9), ahcY (DFQ59_101921, A0A369CP05)
  S-adenosyl-L-homocysteine + H2O = L-homocysteine + adenosine [RHEA:21708]
